Beta-catenin independent WNT signaling

Organism: Dictyostelium discoideum
Source: Reactome R-DDI-3858494; GO: non-canonical Wnt signaling pathway (GO:0035567)

Inferred computationally, by protein orthology, from the curated human pathway; names of forms and residue numbers follow that pathway's proteins.

References, PMID: 21903638, 7739543, 23256519, 23140633, 22935904, 8065359

Parent pathway: Signaling by WNT
Contains the pathways:
- Ca2+ pathway

Members (sub-pathways included) (16): Pde4, cdc7, erkA, gbqA, gpaA, gpaB, gpaC, gpaD, gpaE, gpaF, gpaG, gpaH, gpaJ, gpaK, gpaL, pde3